Lipoprotein biosynthesis (diacylglyceryl transfer) in Pandoraea anapnoica

Class: Protein modification. Proteins placed by automatic annotation (unreviewed entries).

Member: phosphatidylglycerol--prolipoprotein diacylglyceryl transferase (EC 2.5.1.145). Genes: lgt (PAN31117_02829, A0A5E5A350)
  L-cysteinyl-[prolipoprotein] + a 1,2-diacyl-sn-glycero-3-phospho-(1'-sn-glycerol) = an S-1,2-diacyl-sn-glyceryl-L-cysteinyl-[prolipoprotein] + sn-glycerol 1-phosphate + H(+) [RHEA:56712]
